Organism: Rattus norvegicus (translated from human by orthology)
Evidence: text mining, prediction, high-throughput screens or automatic expansion of pathway diagrams; not curated as such by hand

Text-mined or predicted regulation:
1. Transcription factors without a cited paper, each regulates transcription of [this gene product]: Foxa1 [PAZAR, DoRothEA confidence D]

Target: A6I4Q8
Identifier: A6I4Q8